Enzyme classification > EC_2 transferases > EC_2.8 transferase transferring sulfur-containing group
Magnolia biondii, MapMan bin assignment (PLAZA 5.0)

Identifier: 50.2.8
Parent bin: Enzyme classification > EC_2 transferases

Genes assigned to this bin (5):
MBI02_g22347_MAGBIO, MBI02_g37077_MAGBIO, MBI03_g29280_MAGBIO, MBI03_g45377_MAGBIO, MBI07_g30988_MAGBIO
